Organism: Homo sapiens
Evidence: text mining, prediction, high-throughput screens or automatic expansion of pathway diagrams; not curated as such by hand

Text-mined or predicted regulation:
Transcription factors without a cited paper, each regulates transcription of [this gene product]: CEBPA, FOS, FOXA1, HNF4A, SOX2, STAT1, TFAP2C [PAZAR, DoRothEA confidence D]; CTCF [ENCODE-proximal, PAZAR, DoRothEA confidence D]; FOXP1 [JASPAR, PAZAR, DoRothEA confidence C]

Target: PRDM7
Identifier: Q9NQW5
Protein name: Histone-lysine N-methyltransferase PRDM7